Galactose metabolism in Bordetella genomosp. 9

Class: Carbohydrate metabolism. Proteins placed by automatic annotation (unreviewed entries).

Member: UDP-glucose 4-epimerase (EC 5.1.3.2). Genes: CAL13_15255 (A0A1W6Z283), CAL26_07520 (A0A261REA6)
  UDP-alpha-D-glucose = UDP-alpha-D-galactose [RHEA:22168]
